# Ece2
Organism: Mus musculus (translated from human by orthology)
Identifier: B2RQR8
Protein name: Endothelin-converting enzyme 2

Regulation collected from pathway and interaction resources:
1. Ar (Androgen receptor) regulates transcription of Ece2 [HTRIdb; PMID 20610535]